Organism: Salana multivorans. Proteins placed by automatic annotation (unreviewed entries).

Sub-pathway: IMP from hypoxanthine
Step 1 of 1: hypoxanthine phosphoribosyltransferase (EC 2.4.2.8). Genes: EDD28_0737 (A0A3N2D8P9)
  IMP + diphosphate = hypoxanthine + 5-phospho-alpha-D-ribose 1-diphosphate [RHEA:17973]
  GMP + diphosphate = guanine + 5-phospho-alpha-D-ribose 1-diphosphate [RHEA:25424]

Pathway: IMP biosynthesis via salvage pathway (purine metabolism) in Salana multivorans.
